A KEGG organism pathway
Organism: Shewanella rhizosphaerae (Prokaryotes > Bacteria > other Gammaproteobacteria > Shewanella)
Derived from the reference map by orthology, which does not show that the pathway is active here.

Reaction sequence 1:
1) Chorismate <=> Isochorismate (R01717, EC 5.4.4.2). Catalysed by menaquinone-specific isochorismate synthase: K0I63_19055.
2) Isochorismate => 2-Succinyl-5-enolpyruvyl-6-hydroxy-3-cyclohexene-1-carboxylate. Isochorismate + 2-Oxoglutarate <=> 2-Succinyl-5-enolpyruvyl-6-hydroxy-3-cyclohexene-1-carboxylate + CO2 (R08165, EC 2.2.1.9). Catalysed by 2-succinyl-5-enolpyruvyl-6-hydroxy-3-cyclohexene-1-carboxylate synthase: menD (K0I63_18660).
3) 2-Succinyl-5-enolpyruvyl-6-hydroxy-3-cyclohexene-1-carboxylate => (1R,6R)-6-Hydroxy-2-succinylcyclohexa-2,4-diene-1-carboxylate. 2-Succinyl-5-enolpyruvyl-6-hydroxy-3-cyclohexene-1-carboxylate <=> (1R,6R)-6-Hydroxy-2-succinylcyclohexa-2,4-diene-1-carboxylate + Pyruvate (R08166, EC 4.2.99.20). Catalysed by 2-succinyl-6-hydroxy-2,4-cyclohexadiene-1-carboxylate synthase: menH (K0I63_18665).
4) (1R,6R)-6-Hydroxy-2-succinylcyclohexa-2,4-diene-1-carboxylate => 2-Succinylbenzoate. 2-Succinylbenzoate + H2O <=> (1R,6R)-6-Hydroxy-2-succinylcyclohexa-2,4-diene-1-carboxylate (R04031, EC 4.2.1.113). Catalysed by o-succinylbenzoate synthase: menC (K0I63_18670).
5) 2-Succinylbenzoate => 2-Succinylbenzoyl-CoA. ATP + 2-Succinylbenzoate + CoA <=> AMP + Diphosphate + 2-Succinylbenzoyl-CoA (R04030, EC 6.2.1.26). Catalysed by o-succinylbenzoate---CoA ligase: menE (K0I63_18675).
6) 2-Succinylbenzoyl-CoA <=> 1,4-Dihydroxy-2-naphthoyl-CoA. 2-Succinylbenzoyl-CoA <=> 1,4-Dihydroxy-2-naphthoyl-CoA + H2O (R07263, EC 4.1.3.36). Catalysed by naphthoate synthase: K0I63_19770.
7) 1,4-Dihydroxy-2-naphthoyl-CoA => 1,4-Dihydroxy-2-naphthoate. 1,4-Dihydroxy-2-naphthoyl-CoA + H2O <=> 1,4-Dihydroxy-2-naphthoate + CoA (R07262, EC 3.1.2.28). Catalysed by 1,4-dihydroxy-2-naphthoyl-CoA hydrolase: K0I63_16490.
8) 1,4-Dihydroxy-2-naphthoate + all-trans-Polyprenyl diphosphate => Demethylmenaquinol. all-trans-Polyprenyl diphosphate + 1,4-Dihydroxy-2-naphthoate <=> Demethylmenaquinol + Diphosphate + CO2 (R10757, EC 2.5.1.74). Catalysed by 1,4-dihydroxy-2-naphthoate polyprenyltransferase: K0I63_13260.
9) Demethylmenaquinol => Menaquinol. Demethylmenaquinol + S-Adenosyl-L-methionine <=> Menaquinol + S-Adenosyl-L-homocysteine (R09736, EC 2.1.1.163). Catalysed by demethylmenaquinone methyltransferase / 2-methoxy-6-polyprenyl-1,4-benzoquinol methylase: ubiE (K0I63_17425).

Reaction sequence 2:
1) Chorismate <=> 4-Hydroxybenzoate. 4-Hydroxybenzoate + Pyruvate <=> Chorismate (R01302, EC 4.1.3.40). Catalysed by chorismate lyase: K0I63_19405.
2) 4-Hydroxybenzoate + all-trans-Polyprenyl diphosphate => 4-Hydroxy-3-polyprenylbenzoate. all-trans-Polyprenyl diphosphate + 4-Hydroxybenzoate <=> 4-Hydroxy-3-polyprenylbenzoate + Diphosphate (R05000, EC 2.5.1.39). Catalysed by 4-hydroxybenzoate polyprenyltransferase: ubiA (K0I63_17480).
3) 4-Hydroxy-3-polyprenylbenzoate => 2-Polyprenylphenol. 2-Polyprenylphenol + CO2 <=> 4-Hydroxy-3-polyprenylbenzoate (R04985, EC 4.1.1.98). Catalysed by 4-hydroxy-3-polyprenylbenzoate decarboxylase: ubiD (K0I63_01840); flavin prenyltransferase: K0I63_16285.
4) 2-Polyprenylphenol => 2-Polyprenyl-6-hydroxyphenol. 2-Polyprenylphenol + NADPH + H+ + Oxygen <=> 2-Polyprenyl-6-hydroxyphenol + NADP+ + H2O (R08768, EC 1.14.13.240). Catalysed by 2-polyprenylphenol 6-hydroxylase: K0I63_15870.
5) 2-Polyprenyl-6-hydroxyphenol => 2-Polyprenyl-6-methoxyphenol. 2-Polyprenyl-6-hydroxyphenol + S-Adenosyl-L-methionine <=> 2-Polyprenyl-6-methoxyphenol + S-Adenosyl-L-homocysteine (R08769, EC 2.1.1.222). Catalysed by 2-polyprenyl-6-hydroxyphenyl methylase / 3-demethylubiquinone-9 3-methyltransferase: ubiG (K0I63_10065), ubiG (K0I63_19895).
6) 2-Polyprenyl-6-methoxyphenol => 2-Methoxy-6-all-trans-polyprenyl-1,4-benzoquinol. 2-Polyprenyl-6-methoxyphenol + Oxygen <=> 2-Methoxy-6-all-trans-polyprenyl-1,4-benzoquinol + H2O (R12658, EC 1.14.13.-). Catalysed by 2-octaprenyl-6-methoxyphenol hydroxylase: ubiH (K0I63_15875).
7) 2-Methoxy-6-all-trans-polyprenyl-1,4-benzoquinol => 5-Methoxy-2-methyl-3-(all-trans-polyprenyl)benzene-1,4-diol. S-Adenosyl-L-methionine + 2-Methoxy-6-all-trans-polyprenyl-1,4-benzoquinol <=> S-Adenosyl-L-homocysteine + 5-Methoxy-2-methyl-3-(all-trans-polyprenyl)benzene-1,4-diol (R09737, EC 2.1.1.201). Catalysed by demethylmenaquinone methyltransferase / 2-methoxy-6-polyprenyl-1,4-benzoquinol methylase: ubiE.
8) 5-Methoxy-2-methyl-3-(all-trans-polyprenyl)benzene-1,4-diol => 3-Demethylubiquinol. 5-Methoxy-2-methyl-3-(all-trans-polyprenyl)benzene-1,4-diol + Reduced acceptor + Oxygen <=> 3-Demethylubiquinol + Acceptor + H2O (R12067, EC 1.14.99.60). Catalysed by 3-demethoxyubiquinol 3-hydroxylase: K0I63_15145.
9) 3-Demethylubiquinol => Ubiquinol. S-Adenosyl-L-methionine + 3-Demethylubiquinol <=> S-Adenosyl-L-homocysteine + Ubiquinol (R12657, EC 2.1.1.64). Catalysed by 2-polyprenyl-6-hydroxyphenyl methylase / 3-demethylubiquinone-9 3-methyltransferase: ubiG.

Reaction sequence 3:
1) Chorismate <=> 4-Hydroxybenzoate. Reaction R01302 (K0I63_19405), as in step 1 of reaction sequence 2.
2) 4-Hydroxybenzoate + all-trans-Polyprenyl diphosphate => 4-Hydroxy-3-polyprenylbenzoate. Reaction R05000 (ubiA), as in step 2 of reaction sequence 2.
3) 4-Hydroxy-3-polyprenylbenzoate => 2-Polyprenylphenol. Reaction R04985 (ubiD, K0I63_16285), as in step 3 of reaction sequence 2.
4) 2-Polyprenylphenol => 2-Polyprenyl-6-hydroxyphenol. 2-Polyprenylphenol + Prephenate + Acceptor <=> 2-Polyprenyl-6-hydroxyphenol + Phenylpyruvate + CO2 + Reduced acceptor (R13439, EC 1.97.1.15). Catalysed by 2-(all-trans-polyprenyl)phenol 6-hydroxylase (prephenate) UbiU: K0I63_14420; 2-(all-trans-polyprenyl)phenol 6-hydroxylase (prephenate) UbiV: K0I63_14425.
5) 2-Polyprenyl-6-hydroxyphenol => 2-Polyprenyl-6-methoxyphenol. Reaction R08769 (ubiG), as in step 5 of reaction sequence 2.
6) 2-Polyprenyl-6-methoxyphenol => 2-Methoxy-6-all-trans-polyprenyl-1,4-benzoquinol. 2-Polyprenyl-6-methoxyphenol + Prephenate + Acceptor <=> 2-Methoxy-6-all-trans-polyprenyl-1,4-benzoquinol + Phenylpyruvate + CO2 + Reduced acceptor (R13440, EC 1.97.1.15). Catalysed by 2-(all-trans-polyprenyl)phenol 6-hydroxylase (prephenate) UbiU: K0I63_14420; 2-(all-trans-polyprenyl)phenol 6-hydroxylase (prephenate) UbiV: K0I63_14425.
7) 2-Methoxy-6-all-trans-polyprenyl-1,4-benzoquinol => 5-Methoxy-2-methyl-3-(all-trans-polyprenyl)benzene-1,4-diol. Reaction R09737 (ubiE), as in step 7 of reaction sequence 2.
8) 5-Methoxy-2-methyl-3-(all-trans-polyprenyl)benzene-1,4-diol => 3-Demethylubiquinol. 5-Methoxy-2-methyl-3-(all-trans-polyprenyl)benzene-1,4-diol + Prephenate + Acceptor <=> 3-Demethylubiquinol + Phenylpyruvate + CO2 + Reduced acceptor (R13441, EC 1.97.1.15). Catalysed by 2-(all-trans-polyprenyl)phenol 6-hydroxylase (prephenate) UbiU: K0I63_14420; 2-(all-trans-polyprenyl)phenol 6-hydroxylase (prephenate) UbiV: K0I63_14425.
9) 3-Demethylubiquinol => Ubiquinol. Reaction R12657 (ubiG), as in step 9 of reaction sequence 2.

Further reactions:
  Links 2-Polyprenyl-3-methyl-6-methoxy-1,4-benzoquinone and 2-Polyprenyl-3-methyl-5-hydroxy-6-methoxy-1,4-benzoquinone. 2-Polyprenyl-3-methyl-6-methoxy-1,4-benzoquinone + Reduced acceptor + Oxygen <=> 2-Polyprenyl-3-methyl-5-hydroxy-6-methoxy-1,4-benzoquinone + Acceptor + H2O (R08775, EC 1.14.13.-). Catalysed by 3-demethoxyubiquinol 3-hydroxylase: K0I63_15145.
  3-(4-Hydroxyphenyl)pyruvate => Homogentisate. 3-(4-Hydroxyphenyl)pyruvate + Oxygen <=> Homogentisate + CO2 (R02521, EC 1.13.11.27). Catalysed by 4-hydroxyphenylpyruvate dioxygenase: hppD (K0I63_11180).
  2-Polyprenyl-6-methoxyphenol + Oxygen <=> 2-Polyprenyl-6-methoxy-1,4-benzoquinone + H2O (R08773, EC 1.14.13.-). Catalysed by 2-octaprenyl-6-methoxyphenol hydroxylase: ubiH.
  2-Polyprenyl-6-methoxy-1,4-benzoquinone + S-Adenosyl-L-methionine <=> 2-Polyprenyl-3-methyl-6-methoxy-1,4-benzoquinone + S-Adenosyl-L-homocysteine (R08774). Catalysed by demethylmenaquinone methyltransferase / 2-methoxy-6-polyprenyl-1,4-benzoquinol methylase: ubiE.

Other genes on the map:
  K0I63_14415: SCP2 sterol-binding domain-containing protein [K24843]

Compounds on the reference map, across all species:
L-Tyrosine; 4-Hydroxybenzoate; p-Coumaroyl-CoA; Chorismate; Geranyl diphosphate; Geranylgeranyl diphosphate; Ubiquinol; Ubiquinone; trans-Cinnamate; Homogentisate; 4-Coumarate; Menaquinone; Isochorismate; 3-(4-Hydroxyphenyl)pyruvate; Phylloquinone; alpha-Tocopherol; gamma-Tocopherol; 2-Succinylbenzoate; 4-Hydroxybenzoyl-CoA; 2-Succinylbenzoyl-CoA; Phylloquinol; 1,4-Dihydroxy-2-naphthoate; (R)-3-(4-Hydroxyphenyl)lactate; 4-(beta-D-Glucosyloxy)benzoate; all-trans-Nonaprenyl diphosphate; Phytyl diphosphate; 2-Polyprenylphenol; (1R,6R)-6-Hydroxy-2-succinylcyclohexa-2,4-diene-1-carboxylate; Menaquinol; all-trans-Polyprenyl diphosphate; 4-Hydroxy-3-polyprenylbenzoate; Vitamin K1 epoxide; Spirodilactone; Geranylhydroquinone; 2-Phytyl-1,4-naphthoquinone; delta-Tocopherol; beta-Tocopherol; alpha-Tocotrienol; beta-Tocotrienol; gamma-Tocotrienol; delta-Tocotrienol; 1,4-Dihydroxy-2-naphthoyl-CoA; 2-Methyl-6-phytylquinol; 2,3-Dimethyl-5-phytylquinol; 2-Succinyl-5-enolpyruvyl-6-hydroxy-3-cyclohexene-1-carboxylate; Plastoquinol-9; Futalosine; Dehypoxanthine futalosine; Cyclic dehypoxanthine futalosine; 1,4-Dihydroxy-6-naphthoate; Shikonin; 2-Polyprenyl-6-hydroxyphenol; 2-Polyprenyl-6-methoxyphenol; 3,4-Dihydroxy-5-polyprenylbenzoate; 3-Methoxy-4-hydroxy-5-polyprenylbenzoate; 2-Polyprenyl-3-methyl-6-methoxy-1,4-benzoquinone; 2-Polyprenyl-3-methyl-5-hydroxy-6-methoxy-1,4-benzoquinone; 2-Methyl-6-solanyl-1,4-benzoquinol; Geranyl-hydroxybenzoate; 3''-Hydroxy-geranylhydroquinone; Deoxyshikonin; Dihydroechinofuran; Dihydroshikonofuran; Demethylmenaquinol; 2-Methoxy-6-all-trans-polyprenyl-1,4-benzoquinol; 5-Methoxy-2-methyl-3-(all-trans-polyprenyl)benzene-1,4-diol; 2,3-Epoxymenaquinone; 6-Geranylgeranyl-2-methylbenzene-1,4-diol; 6-Geranylgeranyl-2,3-dimethylbenzene-1,4-diol; 3-[(1-Carboxyvinyl)oxy]benzoate; 6-Amino-6-deoxyfutalosine; Demethylphylloquinol; 3-Demethylubiquinol; 2-Carboxy-1,4-naphthoquinone

Name of this pathway: Ubiquinone and other terpenoid-quinone biosynthesis - Shewanella rhizosphaerae
KEGG pathway srhs00130
Class: Metabolism > Metabolism of cofactors and vitamins

Ubiquinone (UQ), also called coenzyme Q, and plastoquinone (PQ) are electron carriers in oxidative phosphorylation and photosynthesis, respectively. The quinoid nucleus of ubiquinone is derived from the shikimate pathway; 4-hydroxybenzoate is directly formed from chorismate in bacteria, while it can be formed from either chorismate or tyrosine in yeast. The following biosynthesis of terpenoid moiety involves reactions of prenylation, decarboxylation, and three hydroxylations alternating with three methylations. The order of these reactions are somewhat different between bacteria and yeast. Phylloquinone (vitamin K1), menaquinone (vitamin K2), and tocopherol (vitamin E) are fat-soluble vitamins. Phylloquinone is a compound present in all photosynthetic plants serving as a cofactor for photosystem I-mediated electron transport. Menaquinone is an obligatory component of the electron-transfer pathway in bacteria.

Modules complete in this genome:
  Menaquinone biosynthesis, chorismate (+ polyprenyl-PP) => menaquinol (M00116)
  Ubiquinone biosynthesis, prokaryotes, chorismate (+ polyprenyl-PP) => ubiquinol (M00117)
  Ubiquinone biosynthesis, O2-independent, prokaryotes, chorismate (+ polyprenyl-PP) => ubiquinol (M00989)

Related pathways:
  Oxidative phosphorylation; Phenylalanine, tyrosine and tryptophan biosynthesis; Terpenoid backbone biosynthesis
